Protein homeostasis > ubiquitin-proteasome system > ubiquitin-fold protein deconjugation > ubiquitin deconjugation > UBP deubiquitinase activities > deubiquitinase (UBP23)
Tarenaya hassleriana, MapMan bin assignment (PLAZA 5.0)

Identifier: 19.2.3.1.1.8
Parent bin: Protein homeostasis > ubiquitin-proteasome system > ubiquitin-fold protein deconjugation > ubiquitin deconjugation > UBP deubiquitinase activities

Genes assigned to this bin (2):
- THA.LOC104817823
- THA.LOC104811836
